Organism: Saccharopolyspora flava. Proteins placed by automatic annotation (unreviewed entries).

Other members. Genes: SAMN05660874_02020 (A0A1I6QWU1)

Pathway: alginate biosynthesis (glycan biosynthesis) in Saccharopolyspora flava.
